One subsystem of Chlorella Ohadii GEM (fayazsoleymani/c_ohadii_GEM), a genome-scale metabolic model of Chlorella ohadii: 3 reactions and 4 genes.

1. succinate semialdehyde dehydrogenase;succinate semialdehyde dehydrogenase (NAD+);succinate-semialdehyde dehydrogenase (NAD+), EC 1.2.1.24
   succinate semialdehyde + H2O + NAD+ => 2 H+ + NADH + succinate  (chloroplast)
   Genes: KAI7841059.1

2. glutamate decarboxylase;glutamate decarboxylase B;glutamate decarboxylase A, EC 4.1.1.15
   H+ + L-glutamate => 4-aminobutanoate + CO2  (cytoplasm)
   Genes: KAI7839398.1 or KAI7843098.1

3. 4-aminobutyrate transaminase;gamma-aminobutyrate transaminase;4-aminobutyrate aminotransferase, EC 2.6.1.19
   2-oxoglutarate + 4-aminobutanoate => L-glutamate + succinate semialdehyde  (mitochondrion)
   Genes: KAI7841462.1

Subsystem: GABA shunt